Isopentenyl diphosphate biosynthesis via mevalonate pathway in Massarina eburnea CBS 473.64

Class: Isoprenoid biosynthesis. Proteins placed by automatic annotation (unreviewed entries).

Sub-pathway: isopentenyl diphosphate from (R)-mevalonate
Step 1 of 3: mevalonate kinase (EC 2.7.1.36). Genes: P280DRAFT_128456 (A0A6A6SD99)
  (R)-mevalonate + ATP = (R)-5-phosphomevalonate + ADP + H(+) [RHEA:17065]
Step 2 of 3: phosphomevalonate kinase (EC 2.7.4.2). Genes: P280DRAFT_405773 (A0A6A6RVE0)
  (R)-5-phosphomevalonate + ATP = (R)-5-diphosphomevalonate + ADP [RHEA:16341]
Step 3 of 3: diphosphomevalonate decarboxylase (EC 4.1.1.33). Genes: P280DRAFT_467772 (A0A6A6S6P8)
  (R)-5-diphosphomevalonate + ATP = isopentenyl diphosphate + ADP + CO2 + phosphate [RHEA:23732]

Not placed at a step:
Other members. Genes: P280DRAFT_470838 (A0A6A6RTE9)
